A KEGG organism pathway
Organism: Leminorella richardii (Prokaryotes > Bacteria > Enterobacteria > Leminorella)
Derived from the reference map by orthology, which does not show that the pathway is active here.

Reaction sequence 1
1) D-Erythrose 4-phosphate <=> 4-Phospho-D-erythronate. D-Erythrose 4-phosphate + NAD+ + H2O <=> 4-Phospho-D-erythronate + NADH + H+ (R01825, EC 1.2.1.72). Catalysed by D-erythrose 4-phosphate dehydrogenase: epd (NCTC12151_00961).
2) 4-Phospho-D-erythronate <=> 2-Oxo-3-hydroxy-4-phosphobutanoate. 4-Phospho-D-erythronate + NAD+ <=> 2-Oxo-3-hydroxy-4-phosphobutanoate + NADH + H+ (R04210, EC 1.1.1.290). Catalysed by erythronate-4-phosphate dehydrogenase: pdxB (NCTC12151_02328).
3) 2-Oxo-3-hydroxy-4-phosphobutanoate <=> O-Phospho-4-hydroxy-L-threonine. O-Phospho-4-hydroxy-L-threonine + 2-Oxoglutarate <=> 2-Oxo-3-hydroxy-4-phosphobutanoate + L-Glutamate (R05085, EC 2.6.1.52). Catalysed by phosphoserine aminotransferase: serC (NCTC12151_01418).
4) O-Phospho-4-hydroxy-L-threonine => 2-Amino-3-oxo-4-phosphonooxybutyrate. O-Phospho-4-hydroxy-L-threonine + NAD+ <=> 2-Amino-3-oxo-4-phosphonooxybutyrate + NADH + H+ (R05681, EC 1.1.1.262). Catalysed by 4-hydroxythreonine-4-phosphate dehydrogenase: pdxA (NCTC12151_02649), pdxA2_2 (NCTC12151_02844).
5) 2-Amino-3-oxo-4-phosphonooxybutyrate => 3-Amino-2-oxopropyl phosphate. 2-Amino-3-oxo-4-phosphonooxybutyrate <=> 3-Amino-2-oxopropyl phosphate + CO2 (R07406, EC 1.1.1.262). Catalysed by 4-hydroxythreonine-4-phosphate dehydrogenase: pdxA, pdxA2_2.
6) 3-Amino-2-oxopropyl phosphate => Pyridoxine phosphate. 3-Amino-2-oxopropyl phosphate + 1-Deoxy-D-xylulose 5-phosphate <=> Pyridoxine phosphate + Orthophosphate + 2 H2O (R05838, EC 2.6.99.2). Catalysed by pyridoxine 5-phosphate synthase: pdxJ (NCTC12151_02421).
7) Pyridoxine phosphate => Pyridoxal phosphate. Pyridoxine phosphate + Oxygen <=> Hydrogen peroxide + Pyridoxal phosphate (R00278, EC 1.4.3.5). Catalysed by pyridoxamine 5'-phosphate oxidase: pdxH (NCTC12151_01904).

Further reactions
* O-Phospho-4-hydroxy-L-threonine => 4-Hydroxy-L-threonine. O-Phospho-4-hydroxy-L-threonine + H2O <=> 4-Hydroxy-L-threonine + Orthophosphate (R05086, EC 4.2.3.1). Catalysed by threonine synthase: thrC_1 (NCTC12151_02684), thrC_2 (NCTC12151_03098).
* Pyridoxal => Pyridoxal phosphate. ATP + Pyridoxal <=> ADP + Pyridoxal phosphate (R00174, EC 2.7.1.35). Catalysed by pyridoxine kinase: pdxY (NCTC12151_01902).
* Pyridoxal phosphate => Pyridoxal. Pyridoxal phosphate + H2O <=> Pyridoxal + Orthophosphate (R00173, EC 3.1.3.74). Catalysed by pyridoxal phosphatase: ywpJ_2 (NCTC12151_02153); sugar-phosphatase / pyridoxal phosphatase: cof (NCTC12151_00209).
* Pyridoxine <=> Pyridoxal. Pyridoxine + Oxygen <=> Pyridoxal + Hydrogen peroxide (R01711, EC 1.4.3.5). Catalysed by pyridoxamine 5'-phosphate oxidase: pdxH.
* Pyridoxine => Pyridoxine phosphate. ATP + Pyridoxine <=> ADP + Pyridoxine phosphate (R01909, EC 2.7.1.35). Catalysed by pyridoxine kinase: pdxY.
* Pyridoxine phosphate => Pyridoxine. Pyridoxine + Orthophosphate <=> Pyridoxine phosphate + H2O (R01911, EC 3.1.3.74). Catalysed by sugar-phosphatase / pyridoxal phosphatase: cof.
* Pyridoxamine phosphate => Pyridoxal phosphate. Pyridoxamine phosphate + H2O + Oxygen <=> Pyridoxal phosphate + Ammonia + Hydrogen peroxide (R00277, EC 1.4.3.5). Catalysed by pyridoxamine 5'-phosphate oxidase: pdxH.
* Pyridoxamine <=> Pyridoxal. Pyridoxamine + H2O + Oxygen <=> Pyridoxal + Ammonia + Hydrogen peroxide (R01710, EC 1.4.3.5). Catalysed by pyridoxamine 5'-phosphate oxidase: pdxH.
* Pyridoxamine => Pyridoxamine phosphate. ATP + Pyridoxamine <=> ADP + Pyridoxamine phosphate (R02493, EC 2.7.1.35). Catalysed by pyridoxine kinase: pdxY.

Name of this pathway: Vitamin B6 metabolism - Leminorella richardii
KEGG pathway lri00750
Class: Metabolism > Metabolism of cofactors and vitamins

Modules complete in this genome
* Pyridoxal phosphate biosynthesis, erythrose-4P => pyridoxal-P (M00124)
